ZNF649: predicted functional interactions
Reactome functional interaction network. Organism: Homo sapiens.

ZNF649 has a predicted functional interaction (classifier score) with SALL2 (0.89), ZBTB22 (0.89), ZBTB41 (0.89), ZFP2 (0.89), ZFY (0.91), ZKSCAN1 (0.89), ZKSCAN4 (0.91), ZNF114 (0.89), ZNF165 (0.89), ZNF169 (0.89), ZNF232 (0.89), ZNF254 (0.91), ZNF263 (0.89), ZNF275 (0.89), ZNF32 (0.89), ZNF362 (0.91), ZNF382 (0.91), ZNF394 (0.89), ZNF397 (0.89), ZNF408 (0.91), ZNF449 (0.89), ZNF473 (0.89), ZNF485 (0.89), ZNF486 (0.89), ZNF490 (0.89), ZNF547 (0.89), ZNF552 (0.89), ZNF554 (0.89), ZNF559 (0.89), ZNF575 (0.89), ZNF577 (0.95), ZNF584 (0.89), ZNF613 (0.88), ZNF614 (0.92), ZNF615 (0.94), ZNF627 (0.89), ZNF670 (0.89), ZNF681 (0.91), ZNF684 (0.89), ZNF688 (0.89), ZNF697 (0.89), ZNF766 (0.89), ZNF77 (0.89), ZNF771 (0.89), ZNF773 (0.89), ZNF786 (0.89), ZNF79 (0.89), ZNF829 (0.89), ZNF83 (0.89), ZNF837 (0.89), ZNF883 (0.89), ZNF93 (0.91), ZSCAN16 (0.89), ZSCAN22 (0.89), ZSCAN29 (0.88), ZSCAN4 (0.88), ZSCAN5A (0.88), ZSCAN9 (0.89).